XMP biosynthesis via de novo pathway in Streptococcus equi subsp. zooepidemicus H70

Class: Purine metabolism. Proteins placed by automatic annotation (unreviewed entries).

Sub-pathway: XMP from IMP
Step 1 of 1: IMP dehydrogenase (EC 1.1.1.205). Genes: guaB (SZO_19340, C0MGS2)
  IMP + NAD(+) + H2O = XMP + NADH + H(+) [RHEA:11708]
